A KEGG organism pathway
Organism: Citrifermentans bemidjiense (Prokaryotes > Bacteria > Thermodesulfobacteriota > Citrifermentans)
Genes are placed on KEGG's reference pathway by orthology. The organism may not use every step.

## Genes
mutS-1 (Gbem_1753): DNA mismatch repair ATPase MutS-1 [K03555]
mutS-2 (Gbem_2798): DNA mismatch repair ATPase MutS-2 [K07456]
mutL (Gbem_0978): DNA mismatch repair protein MutL [K03572]
pcrA (Gbem_0076): ATP-dependent DNA helicase PcrA [K03657; EC 5.6.2.4]
rep (Gbem_1337): ATP-dependent DNA helicase Rep [K03657; EC 5.6.2.4]
xseA (Gbem_1255): exodeoxyribonuclease VII, large subunit [K03601; EC 3.1.11.6]
xseB (Gbem_1256): exodeoxyribonuclease VII, small subunit [K03602; EC 3.1.11.6]
recJ (Gbem_2429): single-stranded DNA-specific exonuclease RecJ [K07462; EC 3.1.-.-]
ssb (Gbem_3975): single-strand-binding protein [K03111]
dnaE-1 (Gbem_3092): DNA polymerase III, alpha subunit [K02337; EC 2.7.7.7]
dnaN (Gbem_0002): DNA polymerase III, beta subunit [K02338; EC 2.7.7.7]
dnaX (Gbem_0212): DNA polymerase III, gamma and tau subunits [K02343; EC 2.7.7.7]
holA (Gbem_0755): DNA polymerase III, delta subunit [K02340; EC 2.7.7.7]
holB (Gbem_3205): DNA polymerase III, delta-prime subunit [K02341; EC 2.7.7.7]
Gbem_2021: 3'-to-5' exonuclease, putative [K02342; EC 2.7.7.7]
ligA (Gbem_1336): DNA ligase, NAD-dependent [K01972; EC 6.5.1.2]

Name of this pathway: Mismatch repair - Citrifermentans bemidjiense
KEGG pathway gbm03430
Class: Genetic Information Processing > Replication and repair
